5-phospho-alpha-D-ribose 1-diphosphate biosynthesis in Nocardioides piscis

Class: Metabolic intermediate biosynthesis. Proteins placed by automatic annotation (unreviewed entries).

Sub-pathway: 5-phospho-alpha-D-ribose 1-diphosphate from D-ribose 5-phosphate (route I)
Step 1 of 1: ribose-phosphate diphosphokinase (EC 2.7.6.1). Genes: prs (G7071_01265, A0A6G7YC94)
  D-ribose 5-phosphate + ATP = 5-phospho-alpha-D-ribose 1-diphosphate + AMP + H(+) [RHEA:15609]
